Glucosinolate biosynthesis in Serratia sp. AS12
Subsystem of Path2Models BMID000000141350, a genome-scale metabolic model of Serratia sp. AS12. It holds 4 reactions and 7 genes.
The model assigns no subsystems; reactions are grouped by the KEGG pathway of their KEGG reaction, so a group may be only a fragment of its pathway. Arrows are two-way because the pipeline did not curate directions.

1. L-methionine:2-oxo-acid aminotransferase (MNXR18258_i), EC 2.6.1.-, 2.6.1.88
   4-methylthio-2-oxobutanoate + an L-amino acid <=> a 2-oxocarboxylate + L-methionine zwitterion  (intracellular)
   Genes: MetaCyc_GH4I_905_MONOMER

2. L-Valine:2-oxoglutarate aminotransferase (MNXR32586_i), EC 2.6.1.42, 2.6.1.6
   3-methyl-2-oxobutanoate + L-glutamate <=> L-valine zwitterion + 2-oxoglutarate  (intracellular)
   Genes: SerAS12_4298 or SerAS12_4852 or SerAS12_0013 or SerAS12_3509 or MetaCyc_GH4I_4393_MONOMER or MetaCyc_GH4I_4955_MONOMER

3. L-Isoleucine:2-oxoglutarate aminotransferase (MNXR31743_i), EC 2.6.1.42, 2.6.1.67
   2-oxoglutarate + L-isoleucine zwitterion <=> (S)-3-methyl-2-oxovalerate + L-glutamate  (intracellular)
   Genes: SerAS12_4298 or SerAS12_4852 or MetaCyc_GH4I_4393_MONOMER or MetaCyc_GH4I_4955_MONOMER

4. L-Leucine:2-oxoglutarate aminotransferase (MNXR31792_i), EC 2.6.1.42, 2.6.1.6, 2.6.1.67
   4-methyl-2-oxopentanoate + L-glutamate <=> L-leucine zwitterion + 2-oxoglutarate  (intracellular)
   Genes: SerAS12_4298 or SerAS12_4852 or MetaCyc_GH4I_4393_MONOMER or MetaCyc_GH4I_4955_MONOMER